Organism: Xenorhabdus khoisanae. Proteins placed by automatic annotation (unreviewed entries).

Other members. Genes: efp (AB204_13305, A0A0J5FQS1)

Pathway: polypeptide chain elongation (protein biosynthesis) in Xenorhabdus khoisanae.
